Organism: Utricularia gibba
Source: MapMan bin assignment (PLAZA 5.0)

Genes assigned to this bin (2):
- unitig_578.g16340
- unitig_746.g26706

MapMan bin: RNA biosynthesis > transcriptional regulation > transcriptional co-regulator (Pirin)
Identifier: 15.5.54
Parent bin: RNA biosynthesis > transcriptional regulation
